One subsystem of 627089.4 (emmamglass/ProbioticsAndWomensHealth), a genome-scale metabolic model of Mycobacterium simulans: 4 reactions and 12 genes.
The model file names no subsystems; reactions are grouped by the subsystem or pathway that their identifiers have in BiGG, VMH, KEGG or MetaCyc, so a group may be only a fragment of its pathway.
Identifiers like spib:G8759_32940 are KEGG genes, often of other species, which seem to stand in for this genome's matching genes.

1. Sulfatide sulfohydrolase, EC 3.1.6.1, 3.1.6.8
   Sulfatide + H2O <=> Sulfate + Cerebroside + H+  (cytosol)
   Genes: spib:G8759_32940 or bvo:Pan97_11580 or gba:J421_2225 or ipa:Isop_0429 or paej:H70737_17455 or plw:D5F53_27840 or vbs:EGM51_04760

2. R06099, EC 3.2.1.23
   LacCer + H2O <=> Glucocerebroside + alpha-D-Galactose  (cytosol)
   Genes: mva:Mvan_5030 or alus:STSP2_02529

3. N-Acylsphingosine amidohydrolase, EC 3.5.1.23
   Ceramide + H2O <=> Sphingoid + Fatty acid  (cytosol)
   Genes: nfr:ERS450000_03561 or mcz:BN45_10766

4. Sphinganine Nadp 3 Oxidoreductase, EC 1.1.1.102
   Sphinganine + NADP <=> 3-Dehydrosphinganine + NADPH + H+  (cytosol)
   Genes: scu:SCE1572_27975

Genes: spib:G8759_32940, bvo:Pan97_11580, gba:J421_2225, ipa:Isop_0429, paej:H70737_17455, plw:D5F53_27840, vbs:EGM51_04760, mva:Mvan_5030, alus:STSP2_02529, nfr:ERS450000_03561, mcz:BN45_10766, scu:SCE1572_27975

Subsystem: Sphingolipid metabolism